Organism: Setaria italica
Source: MapMan bin assignment (PLAZA 5.0)

Mitotic kinase (1):
Seita.2G326500

Protein (1):
Seita.9G355900

Protein (1):
Seita.5G400400

Protein (1):
Seita.7G144300

Protein (4):
Seita.7G307800, Seita.1G052600, Seita.6G099600, Seita.8G006300

Mitotic kinase (1):
Seita.9G123800

Protein (1):
Seita.4G020900

Protein (1):
Seita.9G455000

MapMan bin: Cell cycle organisation > mitosis and meiosis > sister chromatid separation > spindle assembly checkpoint machinery
Identifier: 13.3.4.5
Parent bin: Cell cycle organisation > mitosis and meiosis > sister chromatid separation
Child terms with annotated genes: Cell cycle organisation > mitosis and meiosis > sister chromatid separation > spindle assembly checkpoint machinery > mitotic checkpoint kinase (BUB1) (1); Cell cycle organisation > mitosis and meiosis > sister chromatid separation > spindle assembly checkpoint machinery > checkpoint protein (BUB3) (1); Cell cycle organisation > mitosis and meiosis > sister chromatid separation > spindle assembly checkpoint machinery > checkpoint protein (MAD1) (1); Cell cycle organisation > mitosis and meiosis > sister chromatid separation > spindle assembly checkpoint machinery > checkpoint protein (MAD2) (1); Cell cycle organisation > mitosis and meiosis > sister chromatid separation > spindle assembly checkpoint machinery > checkpoint protein (MAD3/BUBR1) (4); Cell cycle organisation > mitosis and meiosis > sister chromatid separation > spindle assembly checkpoint machinery > mitotic checkpoint kinase (MPS1) (1); Cell cycle organisation > mitosis and meiosis > sister chromatid separation > spindle assembly checkpoint machinery > checkpoint protein (TANMEI) (1); Cell cycle organisation > mitosis and meiosis > sister chromatid separation > spindle assembly checkpoint machinery > checkpoint protein (RAD17) (1)
